Transport, extracellular in Roseicitreum antarcticum CGMCC 1 8894
Subsystem of EMBL GEMs Roseicitreum antarcticum CGMCC 1 8894, a genome-scale metabolic model of Roseicitreum antarcticum CGMCC 1 8894. It holds 20 reactions and 12 genes.
The model file names no subsystems; reactions are grouped by the subsystem or pathway that their identifiers have in BiGG, VMH, KEGG or MetaCyc, so a group may be only a fragment of its pathway.

1. Acetaldehyde reversible transport (ACALDt)
   Acetaldehyde [extracellular space] <-> Acetaldehyde [cytosol]
   Genes: none (spontaneous)

2. L alanine reversible transport via proton symport (ALAt2r)
   L-Alanine [extracellular space] + H+ [extracellular space] <-> L-Alanine [cytosol] + H+ [cytosol]
   Genes: WP_092885249.1

3. Alanine-Sodium symporter (ALAt4)
   L-Alanine [extracellular space] + Sodium [extracellular space] -> L-Alanine [cytosol] + Sodium [cytosol]
   Genes: WP_092885249.1

4. L arganine reversible transport via proton symport (ARGt2r)
   L-Arginine [extracellular space] + H+ [extracellular space] -> L-Arginine [cytosol] + H+ [cytosol]
   Genes: WP_092891963.1

5. Benzoate transport (diffusion) (BZt)
   Benzoate [extracellular space] <-> Benzoate [cytosol]
   Genes: none (spontaneous)

6. Lysine/Cadaverine antiporter (CADVt)
   1,5-Diaminopentane [cytosol] + H+ [extracellular space] + L-Lysine [extracellular space] -> H+ [cytosol] + L-Lysine [cytosol] + 1,5-Diaminopentane [extracellular space]

7. CO2 transporter via diffusion (CO2t)
   CO2 [extracellular space] <-> CO2 [cytosol]
   Genes: none (spontaneous)

8. Deoxyribose transport via ABC system (DRIBabc)
   ATP [cytosol] + H2O [cytosol] + Deoxyribose [extracellular space] -> ADP [cytosol] + H+ [cytosol] + Phosphate [cytosol] + Deoxyribose [cytosol]

9. Ethanolamine transport via diffusion  extracellular (ETHAt)
   Ethanolamine [extracellular space] <-> Ethanolamine [cytosol]

10. L-fucose transport via proton symport (FUCt)
   L-Fucose [extracellular space] + H+ [extracellular space] <-> L-Fucose [cytosol] + H+ [cytosol]

11. Glycine reversible transport via proton symport (GLYt2r)
   Glycine [extracellular space] + H+ [extracellular space] <-> Glycine [cytosol] + H+ [cytosol]
   Genes: WP_092885249.1

12. H2O transport via diffusion (H2Ot)
   H2O [extracellular space] <-> H2O [cytosol]
   Genes: none (spontaneous)

13. H2St
   Hydrogen sulfide [extracellular space] <-> Hydrogen sulfide [cytosol]
   Genes: none (spontaneous)

14. Potassium reversible transport  via proton symport (Kt2r)
   H+ [extracellular space] + Potassium [extracellular space] -> H+ [cytosol] + Potassium [cytosol]
   Genes: WP_092885192.1 or WP_092886847.1

15. Sodium proton antiporter  HNA is 11 (NAt3_1)
   Sodium [cytosol] + H+ [extracellular space] -> H+ [cytosol] + Sodium [extracellular space]
   Genes: WP_092884812.1 or WP_092884814.1 or WP_092884818.1 or WP_092884820.1 or WP_092885366.1

16. Ammonia reversible transport (NH4t)
   Ammonium [extracellular space] <-> Ammonium [cytosol]
   Genes: WP_092890484.1 (can also be spontaneous)

17. Nmntp (NMNTP)
   H+ [extracellular space] + NMN [extracellular space] -> H+ [cytosol] + NMN [cytosol]

18. O2 transport  diffusion (O2t)
   O2 [extracellular space] <-> O2 [cytosol]
   Genes: none (spontaneous)

19. Phosphate reversible transport via symport (PIt2r)
   H+ [extracellular space] + Phosphate [extracellular space] <-> H+ [cytosol] + Phosphate [cytosol]
   Genes: WP_092884528.1

20. SO4t4 2 (SO4t4_2)
   2 Sodium [extracellular space] + Sulfate [extracellular space] -> 2 Sodium [cytosol] + Sulfate [cytosol]
   Genes: WP_092888990.1